EMBL GEMs Alicyclobacillus vulcanalis DSM 16176: Alanine and Aspartate Metabolism
Organism: Alicyclobacillus vulcanalis DSM 16176
5 reactions and 7 genes.
The model file names no subsystems; reactions are grouped by the subsystem or pathway that their identifiers have in BiGG, VMH, KEGG or MetaCyc, so a group may be only a fragment of its pathway.

- L-Alanine <=> D-Alanine in the cytosol. Alanine racemase (EC 5.1.1.1), encoded by WP_076348484.1 or WP_084182636.1.
- 2-Oxoglutarate + L-Alanine <=> L-Glutamate + Pyruvate in the cytosol. L-alanine transaminase (EC 2.6.1.2), encoded by WP_076345446.1 or WP_076349103.1.
- 2-Oxoglutarate + L-Aspartate <=> L-Glutamate + Oxaloacetate in the cytosol. Aspartate transaminase (EC 2.6.1.1), encoded by WP_076345679.1 or WP_076349103.1.
- L-Aspartate + ATP + L-Glutamine + H2O => AMP + L-Asparagine + L-Glutamate + H+ + Diphosphate in the cytosol. Asparagine synthase (glutamine-hydrolysing) (EC 6.3.5.4), encoded by WP_076346619.1.
- L-Aspartate + H2O + O2 => Hydrogen peroxide + Ammonium + Oxaloacetate in the cytosol. L-aspartate oxidase (EC 1.4.3.2), encoded by WP_076344119.1.

Genes: WP_076348484.1, WP_084182636.1, WP_076345446.1, WP_076349103.1, WP_076346619.1, WP_076344119.1, WP_076345679.1